Pyruvate oxidation in Mannheimia haemolytica M42548

Genome GCF_000376645.1 (Gammaproteobacteria); 3 of 10 orthologous groups present.

- AceF, Pyruvate/2-oxoglutarate dehydrogenase complex, dihydrolipoamide acyltransferase (E2) component (COG0508; EC 2.3.1.12): MHH_RS22690 (WP_006249164.1, 409 aa), MHH_RS24460 (WP_006250216.1, 636 aa)
- PflD, Pyruvate-formate lyase (COG1882; EC 2.3.1.54): MHH_RS19655 (WP_006249872.1, 774 aa)
- AceE, Pyruvate dehydrogenase complex, dehydrogenase (E1) component (COG2609; EC 1.2.4.1): MHH_RS24465 (WP_006250217.1, 885 aa)
Not found in this genome: AcoB (COG0022), PorA (COG0674), PorB (COG1013), PorG (COG1014), AcoA (COG1071), PorD (COG1144), PDC1 (COG3961)
